# AABR07021736.1
Organism: Rattus norvegicus (translated from human by orthology)
Evidence: text mining, prediction, high-throughput screens or automatic expansion of pathway diagrams; not curated as such by hand
Identifier: A0A8I5Y1C4

Text-mined or predicted regulation:
- Esr1 regulates transcription of AABR07021736.1 [HTRIdb, PAZAR, DoRothEA confidence D; PMID 18414489]
- Transcription factors without a cited paper, each regulates transcription of AABR07021736.1: Ep300 [ENCODE-distal]; Ets1, Foxa1, Gata3, Hnf4a, Runx1, Tfap2c [PAZAR, DoRothEA confidence D]